AMP biosynthesis via salvage pathway in Hanseniaspora uvarum

Class: Purine metabolism. Proteins placed by automatic annotation (unreviewed entries).

Sub-pathway: AMP from adenine
Step 1 of 1: adenine phosphoribosyltransferase (EC 2.4.2.7). Genes: AWRI3580_g635 (A0A1E5RXH8)
  AMP + diphosphate = 5-phospho-alpha-D-ribose 1-diphosphate + adenine [RHEA:16609]

Sub-pathway: AMP from adenosine
Step 1 of 1: adenosine kinase (EC 2.7.1.20). Genes: AWRI3580_g4007 (A0A1E5R079)
  adenosine + ATP = AMP + ADP + H(+) [RHEA:20824]
